One subsystem of ecHepG2_batch (ecModels, ecHepG2), a genome-scale metabolic model of Homo sapiens: 23 reactions and 11 genes.

reaction | equation | compartment | EC | gene rule | PMID
(No1) | LacCer pool [Golgi apparatus] + UDP-N-acetylglucosamine [Golgi apparatus] + 0.00029869 prot_Q9BYG0 [extracellular] -> lc3Cer [Golgi apparatus] + UDP [Golgi apparatus] | several | - | B3GNT5 | -
(No1) | lc3Cer [Golgi apparatus] + UDP-galactose [Golgi apparatus] + 5.4616e-08 prot_Q9Y2C3 [extracellular] -> lc4Cer [Golgi apparatus] + UDP [Golgi apparatus] | several | - | B3GALT5 | -
(arm) | GDP-L-fucose + lc4Cer -> pmet_HMR_8262 | Golgi apparatus | - | FUT1 or FUT2 | -
(No1) | 2.6558e-08 prot_P19526 [extracellular] + pmet_HMR_8262 [Golgi apparatus] -> GDP [Golgi apparatus] + type I H glycolipid [Golgi apparatus] | several | - | FUT1 | -
HMR_8263 | type I H glycolipid + UDP-N-acetyl-D-galactosamine -> type I A glycolipid + UDP | Golgi apparatus | - | ABO | -
(No1) | GDP-L-fucose [Golgi apparatus] + type I A glycolipid [Golgi apparatus] + 3.4636e-05 prot_P51993 [extracellular] -> fucacgalfucgalacglcgalgluside heparan sulfate [Golgi apparatus] + GDP [Golgi apparatus] | several | - | FUT6 | -
HMR_8267 | type I H glycolipid + UDP-galactose -> type I B glycolipid + UDP | Golgi apparatus | 2.4.1.40 | ABO | -
(No1) | GDP-L-fucose [Golgi apparatus] + type I B glycolipid [Golgi apparatus] + 3.4636e-05 prot_P51993 [extracellular] -> fucgalfucgalacglcgalgluside heparan sulfate [Golgi apparatus] + GDP [Golgi apparatus] | several | - | FUT6 | -
(No1) | GDP-L-fucose [Golgi apparatus] + type I H glycolipid [Golgi apparatus] + 3.4636e-05 prot_P51993 [extracellular] -> GDP [Golgi apparatus] + glycolipid [Golgi apparatus] | several | - | FUT6 | -
(No2) | 0.039683 prot_Q10981 [extracellular] + pmet_HMR_8262 [Golgi apparatus] -> GDP [Golgi apparatus] + type I H glycolipid [Golgi apparatus] | several | - | FUT2 | -
(No1) | GDP-L-fucose [Golgi apparatus] + lc4Cer [Golgi apparatus] + 3.4636e-05 prot_P51993 [extracellular] -> GDP [Golgi apparatus] + glycolipid [Golgi apparatus] | several | - | FUT6 | -
(arm) | CMP-N-acetylneuraminate + lc4Cer -> pmet_HMR_8318 | Golgi apparatus | - | ST3GAL4 or ST3GAL3 | -
(No1) | 0.00047081 prot_Q11206 [extracellular] + pmet_HMR_8318 [Golgi apparatus] -> acngalacglcgalgluside heparan sulfate [Golgi apparatus] + CMP [Golgi apparatus] | several | - | ST3GAL4 | -
(No2) | 8.6806e-06 prot_Q11203 [extracellular] + pmet_HMR_8318 [Golgi apparatus] -> acngalacglcgalgluside heparan sulfate [Golgi apparatus] + CMP [Golgi apparatus] | several | - | ST3GAL3 | -
(No1) | lc3Cer [Golgi apparatus] + UDP-galactose [Golgi apparatus] + 0.0015694 prot_Q9Y2A9 [extracellular] -> lactoneotetraosylceramide [Golgi apparatus] + UDP [Golgi apparatus] | several | - | B3GNT3 | -
(No1) | lactoneotetraosylceramide [Golgi apparatus] + UDP-N-acetylglucosamine [Golgi apparatus] + 0.0015694 prot_Q9NY97 [extracellular] -> nLc5Cer [Golgi apparatus] + UDP [Golgi apparatus] | several | - | B3GNT2 | -
(No1) | nLc5Cer [Golgi apparatus] + UDP-galactose [Golgi apparatus] + 0.0015694 prot_Q9Y2A9 [extracellular] -> nLc6Cer [cytosol] + UDP [Golgi apparatus] | several | - | B3GNT3 | -
(arm) | GDP-L-fucose + lactoneotetraosylceramide -> pmet_HMR_8280 | Golgi apparatus | - | FUT1 or FUT2 | -
(No1) | 2.6558e-08 prot_P19526 [extracellular] + pmet_HMR_8280 [Golgi apparatus] -> GDP [Golgi apparatus] + type II H glycolipid [Golgi apparatus] | several | - | FUT1 | -
HMR_8284 | type II H glycolipid + UDP-N-acetyl-D-galactosamine -> acgalfuc12gal14acglcgalgluside heparan sulfate + UDP | Golgi apparatus | 2.4.1.40 | ABO | -
(No1) | acgalfuc12gal14acglcgalgluside heparan sulfate [Golgi apparatus] + UDP-galactose [Golgi apparatus] + 0.0015694 prot_Q9Y2A9 [extracellular] -> galacgalfuc12gal14acglcgalgluside heparan sulfate [Golgi apparatus] + UDP [Golgi apparatus] | several | - | B3GNT3 | -
(No2) | 0.039683 prot_Q10981 [extracellular] + pmet_HMR_8280 [Golgi apparatus] -> GDP [Golgi apparatus] + type II H glycolipid [Golgi apparatus] | several | - | FUT2 | -
(No1) | CMP-N-acetylneuraminate [Golgi apparatus] + lactoneotetraosylceramide [Golgi apparatus] + 0.00047081 prot_Q9Y274 [extracellular] -> CMP [Golgi apparatus] + sialyl-3-paragloboside [Golgi apparatus] | several | - | ST3GAL6 | -

Genes: ABO, FUT1, FUT2, FUT6, B3GNT5, B3GALT5, B3GNT3, B3GNT2, ST3GAL4, ST3GAL3, ST3GAL6

Subsystem: Blood group biosynthesis